Protein pupylation in Brevibacterium mcbrellneri ATCC 49030

Class: Protein modification. Proteins placed by automatic annotation (unreviewed entries).

Other members. Genes: pafA (HMPREF0183_1594, D4YNT4)
